A KEGG organism pathway
Organism: Geomonas subterranea (Prokaryotes > Bacteria > Thermodesulfobacteriota > Geomonas)
Projected from a reference pathway through KEGG orthologs, so not all of it need apply to this organism.

Reaction sequence 1
(1) L-Aspartate => 4-Phospho-L-aspartate. ATP + L-Aspartate <=> ADP + 4-Phospho-L-aspartate (R00480, EC 2.7.2.4). Catalysed by aspartate kinase: KP001_00735.
(2) 4-Phospho-L-aspartate => L-Aspartate 4-semialdehyde. L-Aspartate 4-semialdehyde + Orthophosphate + NADP+ <=> 4-Phospho-L-aspartate + NADPH + H+ (R02291, EC 1.2.1.11). Catalysed by aspartate-semialdehyde dehydrogenase: asd (KP001_20510), KP001_20515.
(3) L-Aspartate 4-semialdehyde => (2S,4S)-4-Hydroxy-2,3,4,5-tetrahydrodipicolinate. L-Aspartate 4-semialdehyde + Pyruvate <=> (2S,4S)-4-Hydroxy-2,3,4,5-tetrahydrodipicolinate + H2O (R10147, EC 4.3.3.7). Catalysed by 4-hydroxy-tetrahydrodipicolinate synthase: dapA (KP001_16760).
(4) (2S,4S)-4-Hydroxy-2,3,4,5-tetrahydrodipicolinate => 2,3,4,5-Tetrahydrodipicolinate. 2,3,4,5-Tetrahydrodipicolinate + NAD+ + H2O <=> (2S,4S)-4-Hydroxy-2,3,4,5-tetrahydrodipicolinate + NADH + H+ (R04198, EC 1.17.1.8). Catalysed by 4-hydroxy-tetrahydrodipicolinate reductase: dapB (KP001_16765). Alternatively: 2,3,4,5-Tetrahydrodipicolinate + NADP+ + H2O <=> (2S,4S)-4-Hydroxy-2,3,4,5-tetrahydrodipicolinate + NADPH + H+ (R04199, EC 1.17.1.8). Catalysed by 4-hydroxy-tetrahydrodipicolinate reductase: dapB.
(5) 2,3,4,5-Tetrahydrodipicolinate <=> LL-2,6-Diaminoheptanedioate. LL-2,6-Diaminoheptanedioate + 2-Oxoglutarate <=> 2,3,4,5-Tetrahydrodipicolinate + L-Glutamate + H2O (R07613, EC 2.6.1.83). Catalysed by LL-diaminopimelate aminotransferase: KP001_09005, KP001_16770.
(6) LL-2,6-Diaminoheptanedioate <=> meso-2,6-Diaminoheptanedioate (R02735, EC 5.1.1.7). Catalysed by diaminopimelate epimerase: dapF (KP001_14655).
(7) meso-2,6-Diaminoheptanedioate => L-Lysine. meso-2,6-Diaminoheptanedioate <=> L-Lysine + CO2 (R00451, EC 4.1.1.20). Catalysed by diaminopimelate decarboxylase: KP001_08890.

Further reactions
N-Succinyl-2-L-amino-6-oxoheptanedioate <=> N-Succinyl-LL-2,6-diaminoheptanedioate. N-Succinyl-LL-2,6-diaminoheptanedioate + 2-Oxoglutarate <=> N-Succinyl-2-L-amino-6-oxoheptanedioate + L-Glutamate (R04475, EC 2.6.1.17). Catalysed by acetylornithine/N-succinyldiaminopimelate aminotransferase: KP001_09130, KP001_18860.
meso-2,6-Diaminoheptanedioate => UDP-N-acetylmuramoyl-L-alanyl-gamma-D-glutamyl-meso-2,6-diaminopimelate. ATP + UDP-N-acetylmuramoyl-L-alanyl-D-glutamate + meso-2,6-Diaminoheptanedioate <=> ADP + Orthophosphate + UDP-N-acetylmuramoyl-L-alanyl-gamma-D-glutamyl-meso-2,6-diaminopimelate (R02788, EC 6.3.2.13). Catalysed by UDP-N-acetylmuramoyl-L-alanyl-D-glutamate--2,6-diaminopimelate ligase: KP001_13840.
UDP-N-acetylmuramoyl-L-alanyl-gamma-D-glutamyl-meso-2,6-diaminopimelate => UDP-N-acetylmuramoyl-L-alanyl-D-glutamyl-6-carboxy-L-lysyl-D-alanyl-D-alanine. ATP + UDP-N-acetylmuramoyl-L-alanyl-gamma-D-glutamyl-meso-2,6-diaminopimelate + D-Alanyl-D-alanine <=> ADP + Orthophosphate + UDP-N-acetylmuramoyl-L-alanyl-D-glutamyl-6-carboxy-L-lysyl-D-alanyl-D-alanine (R04617, EC 6.3.2.10). Catalysed by UDP-N-acetylmuramoyl-tripeptide--D-alanyl-D-alanine ligase: KP001_13835.
L-Homoserine <=> L-Aspartate 4-semialdehyde. L-Homoserine + NAD+ <=> L-Aspartate 4-semialdehyde + NADH + H+ (R01773, EC 1.1.1.3). Catalysed by homoserine dehydrogenase: KP001_10010.
L-Homoserine <=> L-Aspartate 4-semialdehyde. L-Homoserine + NADP+ <=> L-Aspartate 4-semialdehyde + NADPH + H+ (R01775, EC 1.1.1.3). Catalysed by homoserine dehydrogenase: KP001_10010.

Name of this pathway: Lysine biosynthesis - Geomonas subterranea
KEGG pathway gsub00300
Class: Metabolism > Amino acid metabolism

Modules complete in this genome
Lysine biosynthesis, DAP aminotransferase pathway, aspartate => lysine (M00527)
